Phosphatidylethanolamine biosynthesis in Euroglyphus maynei

Class: Phospholipid metabolism. Proteins placed by automatic annotation (unreviewed entries).

Other members. Genes: BLA29_008498 (A0A1Y3ATP8), BLA29_007397 (A0A1Y3B3R9)
